Hydrogen sulfide biosynthesis in Methylocystis bryophila

Class: Sulfur metabolism. Proteins placed by automatic annotation (unreviewed entries).

Sub-pathway: sulfite from sulfate
Step 1 of 3: sulfate adenylyltransferase (EC 2.7.7.4). Genes: cysD (B1812_19070, A0A1W6MZ70)
  sulfate + ATP + H(+) = adenosine 5'-phosphosulfate + diphosphate [RHEA:18133]
Step 1 of 3: sulfate adenylyltransferase (EC 2.7.7.4); adenylyl-sulfate kinase (EC 2.7.1.25). Genes: cysN (B1812_19065, A0A1W6MZ33)
  sulfate + ATP + H(+) = adenosine 5'-phosphosulfate + diphosphate [RHEA:18133]
  adenosine 5'-phosphosulfate + ATP = 3'-phosphoadenylyl sulfate + ADP + H(+) [RHEA:24152]
